Base excision repair - Streptomyces noursei ZPM
KEGG pathway sall03410
Organism: Streptomyces noursei ZPM (Prokaryotes > Bacteria > Actinomycetota > Streptomyces)
Projected from a reference pathway through KEGG orthologs, so not all of it need apply to this organism.
Class: Genetic Information Processing > Replication and repair

Genes:
- SAZ_24010: endonuclease [K10773; EC 3.2.2.-, 4.2.99.18]
- SAZ_08305: uracil-DNA glycosylase [K03648; EC 3.2.2.27]
- SAZ_36370: uracil-DNA glycosylase [K03648; EC 3.2.2.27]
- SAZ_24635: adenine glycosylase [K03575; EC 3.2.2.31]
- SAZ_12815: 3-methyladenine DNA glycosylase [K03652; EC 3.2.2.21]
- SAZ_30175: 5-hydroxymethyluracil DNA glycosylase [K10563; EC 3.2.2.23, 4.2.99.18]
- SAZ_12710: DNA glycosylase [K05522; EC 3.2.2.-, 4.2.99.18]
- SAZ_12735: DNA glycosylase [K05522; EC 3.2.2.-, 4.2.99.18]
- SAZ_16800: DNA glycosylase [K05522; EC 3.2.2.-, 4.2.99.18]
- SAZ_33395: DNA-3-methyladenine glycosylase [K13529; EC 3.2.2.21]
- SAZ_37900: DNA-3-methyladenine glycosylase [K13529; EC 3.2.2.21]
- SAZ_42005: DNA-3-methyladenine glycosylase [K13529; EC 3.2.2.21]
- SAZ_28040: DNA-3-methyladenine glycosylase [K01246; EC 3.2.2.20]
- SAZ_37350: DNA glycosylase [K03649; EC 3.2.2.28]
- SAZ_38530: uracil-DNA glycosylase [K21929; EC 3.2.2.27]
- SAZ_19200: exodeoxyribonuclease III [K01142; EC 3.1.11.2]
- SAZ_33215: exodeoxyribonuclease III [K01142; EC 3.1.11.2]
- SAZ_14305: endonuclease IV [K01151; EC 3.1.21.2]
- SAZ_13695: DNA polymerase I [K02335; EC 2.7.7.7]
- SAZ_29705: DNA ligase [K01972; EC 6.5.1.2]
